A KEGG organism pathway
Organism: Aspergillus fumigatus (Eukaryotes > Fungi > Ascomycetes > Eurotiomycetes)
Derived from the reference map by orthology, which does not show that the pathway is active here.

## Reaction sequence 1
Step 1: Nitrate => Nitrite. Nitrite + NAD+ + H2O <=> Nitrate + NADH + H+ (R00794, EC 1.7.1.1, 1.7.1.2). Catalysed by nitrate reductase (NAD(P)H): AFUA_1G12830, AFUA_5G10420. Alternatively: Nitrite + NADP+ + H2O <=> Nitrate + NADPH + H+ (R00796, EC 1.7.1.2, 1.7.1.3). Catalysed by nitrate reductase (NAD(P)H): AFUA_1G12830, AFUA_5G10420.
Step 2: Nitrite => Ammonia. Ammonia + 3 NAD+ + 2 H2O <=> Nitrite + 3 NADH + 3 H+ (R00787, EC 1.7.1.4). Catalysed by nitrite reductase (NAD(P)H): AFUA_1G12840. Alternatively: Ammonia + 3 NADP+ + 2 H2O <=> Nitrite + 3 NADPH + 3 H+ (R00789, EC 1.7.1.4). Catalysed by nitrite reductase (NAD(P)H): AFUA_1G12840.

## Further reactions
  Ammonia => L-Glutamine. ATP + L-Glutamate + Ammonia <=> ADP + Orthophosphate + L-Glutamine (R00253, EC 6.3.1.2). Catalysed by glutamine synthetase: AFUA_2G15390, AFUA_4G03710, AFUA_4G13120, AFUA_6G03530.
  L-Glutamate <=> Ammonia. L-Glutamate + NAD+ + H2O <=> 2-Oxoglutarate + Ammonia + NADH + H+ (R00243, EC 1.4.1.2). Catalysed by glutamate dehydrogenase: AFUA_2G06000.
  L-Glutamate <=> Ammonia. L-Glutamate + NADP+ + H2O <=> 2-Oxoglutarate + Ammonia + NADPH + H+ (R00248, EC 1.4.1.4). Catalysed by glutamate dehydrogenase (NADP+): AFUA_4G06620.
  L-Glutamine => L-Glutamate. 2 L-Glutamate + NAD+ <=> L-Glutamine + 2-Oxoglutarate + NADH + H+ (R00093, EC 1.4.1.14). Catalysed by glutamate synthase (NADH): AFUA_1G07380.
  CO2 => HCO3-. HCO3- + H+ <=> CO2 + H2O (R10092, EC 4.2.1.1). Catalysed by carbonic anhydrase: AFUA_4G09420, AFUA_4G11250, AFUA_8G06550.
  HCO3- + Cyanate => Carbamate. Cyanate + H+ + HCO3- <=> CO2 + Carbamate (R03546, EC 4.2.1.104). Catalysed by cyanate lyase: AFUA_2G16530.
  2-Nitropropane => Nitrite. Ethylnitronate + Oxygen + Reduced FMN <=> Acetaldehyde + Nitrite + FMN + H2O (R00025, EC 1.13.12.16). Catalysed by nitronate monooxygenase: AFUA_2G17430, AFUA_7G03850.
  Formamide => Ammonia + Formate. Formamide + H2O <=> Formate + Ammonia (R00524, EC 3.5.1.49). Catalysed by formamidase: AFUA_2G02020.
  Nitrile => Ammonia. Nitrile + 2 H2O <=> Carboxylate + Ammonia (R00540, EC 3.5.5.1). Catalysed by nitrilase: AFUA_6G13450, AFUA_8G01780.

## Other genes on the map
  AFUA_1G12850: nitrate transporter CrnA [K02575]
  AFUA_1G17470: high affinity nitrate transporter NrtB [K02575]

## Compounds on the reference map, across all species
Oxygen; CO2; Ammonia; L-Glutamate; Formate; L-Glutamine; Nitrite; Carbamoyl phosphate; Hydroxylamine; Nitrate; HCO3-; Formamide; Nitric oxide; Nitrogen; Nitrile; Nitrous oxide; Cyanate; Carbamate; Hydrazine; Nitroalkane

The pathway described above: Nitrogen metabolism - Aspergillus fumigatus
KEGG pathway afm00910
Class: Metabolism > Energy metabolism

The biological process of the nitrogen cycle is a complex interplay among different microorganisms catalyzing different reactions, where nitrogen is found in various oxidation states ranging from +5 in nitrate to -3 in ammonia. The core nitrogen cycle involves four reduction pathways and two oxidation pathways. Nitrogen fixation is the process of reducing atmospheric molecular nitrogen to ammonia, a biologically useful reduced form incorporated into amino acids and other vital compounds. The ability of fixing atmospheric nitrogen by the nitrogenase enzyme complex is present in restricted prokaryotes (diazotrophs). The other reduction pathways are assimilatory nitrate reduction and dissimilatory nitrate reduction both for conversion to ammonia, and denitrification. Denitrification is a respiration in which nitrate or nitrite is reduced as a terminal electron acceptor under low oxygen or anoxic conditions, producing gaseous nitrogen compounds (N2, NO and N2O) to the atmosphere. The two oxidation pathways are nitrification and anaerobic ammonium oxidation (anammox). Nitrification is the oxidation of ammonia (NH3) with oxygen into nitrite followed by the oxidation of nitrite into nitrate. The first step is performed by ammonia-oxidizing microorganisms (e.g., Nitrosomonas and Nitrosococcus) and the second step by nitrite-oxidizing microorganisms (e.g., Nitrobacter). Anammox is a biochemical process of oxidizing ammonium (NH4+) into dinitrogen gas (N2) using nitrite as an electron acceptor. It occurs in the anammoxosome, a membrane bound compartment inside the cytoplasm, of anammox bacteria (e.g., Planctomycetes).

## Modules complete in this genome
  Assimilatory nitrate reduction, nitrate => ammonia (M00531)

## Related pathways
  Arginine biosynthesis; Alanine, aspartate and glutamate metabolism; Cyanoamino acid metabolism; Glyoxylate and dicarboxylate metabolism; Methane metabolism
